Organism: Flavobacterium endophyticum. Proteins placed by automatic annotation (unreviewed entries).

Member: N-acetylmuramic acid 6-phosphate etherase (EC 4.2.1.126). Genes: murQ (CLV94_0170, A0A495MI55)
  N-acetyl-D-muramate 6-phosphate + H2O = N-acetyl-D-glucosamine 6-phosphate + (R)-lactate [RHEA:26410]

Pathway: N-acetylmuramate degradation (amino-sugar metabolism) in Flavobacterium endophyticum.
